L-arginine degradation via ADI pathway in Mycobacterium palustre

Class: Amino-acid degradation. Proteins placed by automatic annotation (unreviewed entries).

Sub-pathway: carbamoyl phosphate from L-arginine
Step 1 of 2: arginine deiminase (EC 3.5.3.6). Genes: arcA (AWC19_17325, A0A1X1Z794)
  L-arginine + H2O = L-citrulline + NH4(+) [RHEA:19597]
